Pentose phosphate pathway in Ilyomonas limi

Class: Carbohydrate degradation. Proteins placed by automatic annotation (unreviewed entries).

Sub-pathway: D-ribose 5-phosphate from D-ribulose 5-phosphate (non-oxidative stage)
Step 1 of 1: ribose-5-phosphate isomerase (EC 5.3.1.6). Genes: rpiA (FC093_22540, A0A4U3KQ85)
  aldehydo-D-ribose 5-phosphate = D-ribulose 5-phosphate [RHEA:14657]

Sub-pathway: D-glyceraldehyde 3-phosphate and beta-D-fructose 6-phosphate from D-ribose 5-phosphate and D-xylulose 5-phosphate (non-oxidative stage)
Step 2 of 3: transaldolase (EC 2.2.1.2). Genes: tal (FC093_04810, A0A4U3L7K0)
  D-sedoheptulose 7-phosphate + D-glyceraldehyde 3-phosphate = D-erythrose 4-phosphate + beta-D-fructose 6-phosphate [RHEA:17053]

Sub-pathway: D-ribulose 5-phosphate from D-glucose 6-phosphate (oxidative stage)
Step 1 of 3: glucose-6-phosphate dehydrogenase (NADP(+)) (EC 1.1.1.49); glucose-6-phosphate dehydrogenase [NAD(P)(+)] (EC 1.1.1.363). Genes: zwf (FC093_17665, A0A4U3KVH1)
  D-glucose 6-phosphate + NADP(+) = 6-phospho-D-glucono-1,5-lactone + NADPH + H(+) [RHEA:15841]
Step 2 of 3: 6-phosphogluconolactonase (EC 3.1.1.31). Genes: pgl (FC093_17655, A0A4U3KVA1)
  6-phospho-D-glucono-1,5-lactone + H2O = 6-phospho-D-gluconate + H(+) [RHEA:12556]
Step 3 of 3: phosphogluconate dehydrogenase (NADP(+)-dependent, decarboxylating) (EC 1.1.1.44). Genes: gndA (FC093_17675, A0A4U3KVM4)
  6-phospho-D-gluconate + NADP(+) = D-ribulose 5-phosphate + CO2 + NADPH [RHEA:10116]
